Organism: Streptomyces cellostaticus. Proteins placed by automatic annotation (unreviewed entries).

Sub-pathway: isocitrate from oxaloacetate
Step 1 of 2: citrate synthase (unknown stereospecificity) (EC 2.3.3.16); citrate (Si)-synthase (EC 2.3.3.1). Genes: AQI88_27140 (A0A101NHP0), AQI88_24985 (A0A101NIG9)
  oxaloacetate + acetyl-CoA + H2O = citrate + CoA + H(+) [RHEA:16845]
Step 2 of 2: aconitate hydratase (EC 4.2.1.3). Genes: acnA (AQI88_13450, A0A101NND8)
  citrate = D-threo-isocitrate [RHEA:10336]

Sub-pathway: succinyl-CoA from 2-oxoglutarate (dehydrogenase route)
Step 1 of 1: dihydrolipoyllysine-residue succinyltransferase (EC 2.3.1.61); oxoglutarate dehydrogenase (succinyl-transferring) (EC 1.2.4.2); 2-hydroxy-3-oxoadipate synthase (EC 2.2.1.5); 2-oxoglutarate decarboxylase (EC 4.1.1.71). Genes: kgd (AQI88_23915, A0A101NIN5)
  N(6)-[(R)-dihydrolipoyl]-L-lysyl-[protein] + succinyl-CoA = N(6)-[(R)-S(8)-succinyldihydrolipoyl]-L-lysyl-[protein] + CoA [RHEA:15213]
  N(6)-[(R)-lipoyl]-L-lysyl-[protein] + 2-oxoglutarate + H(+) = N(6)-[(R)-S(8)-succinyldihydrolipoyl]-L-lysyl-[protein] + CO2 [RHEA:12188]
  glyoxylate + 2-oxoglutarate + H(+) = 2-hydroxy-3-oxoadipate + CO2 [RHEA:14341]
  2-oxoglutarate + H(+) = succinate semialdehyde + CO2 [RHEA:10524]

Sub-pathway: succinate from succinyl-CoA (ligase route)
Step 1 of 1: succinate--CoA ligase (ADP-forming) (EC 6.2.1.5); succinate--CoA ligase (GDP-forming) (EC 6.2.1.4). Genes: sucC (AQI88_11275, A0A101NNV9), sucD (AQI88_11280, A0A101NPH4)
  succinate + ATP + CoA = succinyl-CoA + ADP + phosphate [RHEA:17661]
  GTP + succinate + CoA = succinyl-CoA + GDP + phosphate [RHEA:22120]

Sub-pathway: fumarate from succinate (eukaryal route)
Step 1 of 1: succinate dehydrogenase (EC 1.3.5.1). Genes: AQI88_22570 (A0A101NJ38)
  a quinone + succinate = fumarate + a quinol [RHEA:40523]

Sub-pathway: (S)-malate from fumarate
Step 1 of 1: fumarate hydratase (EC 4.2.1.2). Genes: aspA (AQI88_23510, A0A124HCD9)
  (S)-malate = fumarate + H2O [RHEA:12460]

Not placed at a step:
Other members. Genes: AQI88_34740 (A0A101NF51), AQI88_27145 (A0A101NIG3)

Pathway: tricarboxylic acid cycle (carbohydrate metabolism) in Streptomyces cellostaticus.
